glucosinolate biosynthesis from tryptophan

Organism: Zea mays Oh7B
Source: MaizeGDB_E2P2_Oh7B E2P2 pathway table (computationally predicted pathway/genome database)

Reaction steps:
1. L-tryptophan + dioxygen + NADPH => N-hydroxy-L-tryptophan + NADP+ + H2O (RXN-12061)
   no enzyme is linked to this step in the database
2. N-hydroxy-L-tryptophan + dioxygen + NADPH + H+ => N,N-dihydroxy-L-tryptophan + NADP+ + H2O (RXN-12062)
   no enzyme is linked to this step in the database
3. H+ + N,N-dihydroxy-L-tryptophan => (E)-indol-3-ylacetaldoxime + CO2 + H2O (RXN-12063; spontaneous)
4. (E)-indol-3-ylacetaldoxime + a reduced [NADPH-hemoprotein reductase] + dioxygen => 1-aci-nitro-2-(1H-indol-3-yl)ethane + an oxidized [NADPH-hemoprotein reductase] + H2O (RXN-11413)
   no enzyme is linked to this step in the database
5. 1-aci-nitro-2-(1H-indol-3-yl)ethane + glutathione => (E)-1-(glutathione-S-yl)-2-(1H-indol-3-yl)-acetohydroximate + H2O (RXN-11421; spontaneous)
6. (E)-1-(glutathione-S-yl)-2-(1H-indol-3-yl)-acetohydroximate + H2O => (E)-1-(glycylcystein-S-yl)-2-(1H-indol-3-yl)-acetohydroximate + L-glutamate (EC 3.4.19; RXN-11429)
   enzyme: enzyme, encoded by Zm00038ab054840, Zm00038ab101940, Zm00038ab210130, Zm00038ab220960
7. (E)-1-(glycylcystein-S-yl)-2-(1H-indol-3-yl)-acetohydroximate + H2O => H+ + (E)-2-(1H-indol-3-yl)-1-thioacetohydroximate + L-seryl-glycine (EC 4.4.1; RXN-11437)
   no enzyme is linked to this step in the database
8. UDP-α-D-glucose + (E)-2-(1H-indol-3-yl)-1-thioacetohydroximate => indolylmethyl-desulfoglucosinolate + UDP (EC 2.4.1.195; RXN-1442)
   no enzyme is linked to this step in the database
9. indolylmethyl-desulfoglucosinolate + 3'-phosphoadenylyl-sulfate => adenosine 3',5'-bisphosphate + H+ + glucobrassicin (EC 2.8.2.24; RXN-1443)
   enzyme: aromatic desulfoglucosinolate sulfotransferase, encoded by Zm00038ab054590
10. glucobrassicin + dioxygen + NADPH + H+ => 4-hydroxyglucobrassicin + NADP+ + H2O (EC 1.14.13; RXN-2162)
   no enzyme is linked to this step in the database
11. S-adenosyl-L-methionine + 4-hydroxyglucobrassicin => 4-methyoxyglucobrassicin + S-adenosyl-L-homocysteine + H+ (EC 2.1.1; RXN-2163)
   no enzyme is linked to this step in the database
12. glucobrassicin + dioxygen + NADPH + H+ => 1-hydroxy-glucobrassicin + NADP+ + H2O (EC 1.14.13; RXN-18166)
   no enzyme is linked to this step in the database
   follows step 9
13. S-adenosyl-L-methionine + 1-hydroxy-glucobrassicin => neoglucobrassicin + S-adenosyl-L-homocysteine + H+ (EC 2.1.1; RXN-2161)
   no enzyme is linked to this step in the database

Genes (5): Zm00038ab054840, Zm00038ab101940, Zm00038ab210130, Zm00038ab220960, Zm00038ab054590

Identifier: PWY-601
Synonyms: indolylmethyl glucosinolate biosynthesis
Pathway class: Glucosinolate Biosynthesis
Evidence in the reference record: experimental
References: PMID 12049923, 12464638, 10681464, 10922360, 12970475, 19483696, 20303821

Summary (from the reference record of this pathway):
Glucosinolates are secondary metabolites in the order of Capparales that includes families such as Brassicaceae. Glucosinolates are stored in the vacuole and come into contact with the enzyme myrosinase upon breakage of the cell. Myrosinase de-glucosylates the glucosinolates which causes them to re-arrange into nitriles, isothiocyanates and thiocyanates. The precise product that is formed depends on the glucosinolate and whether an epithiospecifier protein is present. The breakdown products give the typical sharp taste and odor to many of the members of brassicaceae that are used as spices such as raddish and mustard. Arabidopsis has been shown to accumulate at least 23 different glucosinolates; they accumulate in both seeds and leaves. Glucosinolates are grouped into aliphatic, aromatic, and indolic glucosinolates, depending on whether they are derived from methionine, phenylalanine and tyrosine, or tryptophan. For an excellent review, see [PMID 12049923]. Indolylmethyl glucosinolates are found mainly in leaves. The conversion of aldoxime to thiohydroximate in glucosinolate biosynthesis involves the incorporation of reduced sulfur. Cysteine was previously suggested to be the sulfur-donor. Recent evidence indicates, however, glutathione is more likely to be the sulfur-donating molecule [PMID 19483696].
